Organism: Ovis aries

Ligands in cell-cell communication lists:
- EFNA1: listed by ConnectomeDB2025; inferred from the human pair; PMID 10366629, 12775584, 22568954
- EFNA2: listed by ConnectomeDB2025; inferred from the human pair; PMID 22568954
- EFNA3: listed by ConnectomeDB2025; inferred from the human pair; PMID 12496762, 22568954
- EFNA5: listed by ConnectomeDB2025; inferred from the human pair; PMID 22568954, 23385583, 23959867
- EFNB1: listed by ConnectomeDB2025; inferred from the human pair; PMID 22568954
- EFNB2: listed by ConnectomeDB2025; inferred from the human pair; PMID 12761826, 22568954
- EFNB3: listed by ConnectomeDB2025; inferred from the human pair; PMID 12383247, 12649481, 22568954
- ENSOARG00020007956: listed by ConnectomeDB2025; inferred from the human pair; PMID 10366629, 22568954

Receptor: EPHA4